Protoporphyrin-IX biosynthesis in Desulfovibrio litoralis DSM 11393

Class: Porphyrin-containing compound metabolism. Proteins placed by automatic annotation (unreviewed entries).

Sub-pathway: 5-aminolevulinate from L-glutamyl-tRNA(Glu)
Step 1 of 2: glutamyl-tRNA reductase (EC 1.2.1.70). Genes: hemA (SAMN02745728_00791, A0A1M7SD81)
  (S)-4-amino-5-oxopentanoate + tRNA(Glu) + NADP(+) = L-glutamyl-tRNA(Glu) + NADPH + H(+) [RHEA:12344]
Step 2 of 2: glutamate-1-semialdehyde 2,1-aminomutase (EC 5.4.3.8). Genes: hemL (SAMN02745728_00703, A0A1M7SAS7)
  (S)-4-amino-5-oxopentanoate = 5-aminolevulinate [RHEA:14265]

Sub-pathway: coproporphyrinogen-III from 5-aminolevulinate
Step 1 of 4: porphobilinogen synthase (EC 4.2.1.24). Genes: SAMN02745728_01640 (A0A1M7T6U4)
  2 5-aminolevulinate = porphobilinogen + 2 H2O + H(+) [RHEA:24064]
Step 2 of 4: hydroxymethylbilane synthase (EC 2.5.1.61). Genes: hemC (SAMN02745728_01429, A0A1M7T142)
  4 porphobilinogen + H2O = hydroxymethylbilane + 4 NH4(+) [RHEA:13185]
